Carbohydrate metabolism

Organism: Olea europaea
Source: Plant Reactome R-OEU-2883407; GO: carbohydrate metabolic process (GO:0005975)

Inferred computationally, by protein orthology, from the curated rice pathway; names of forms and residue numbers follow that pathway's proteins.

Parent pathway: Metabolism and regulation
Contains the pathways:
- CMP-KDO biosynthesis II (from D-arabinose 5-phosphate)
- Cytosolic glycolysis
- Plastid glycolysis
- Calvin cycle
- Dolichyl-diphosphooligosaccharide biosynthesis
- Stachyose biosynthesis
- Cellulose biosynthesis
- Starch biosynthesis
- Sucrose biosynthesis
- GDP-D-rhamnose biosynthesis
- GDP-L-fucose biosynthesis I (from GDP-D-mannose)
- GDP-mannose metabolism
- Peptidoglycan biosynthesis I
- UDP-D-glucuronate biosynthesis (from myo-inositol)
- UDP-D-xylose biosynthesis
- UDP-L-arabinose biosynthesis and transport
- UDP-D-apiose biosynthesis
- Fructan biosynthesis
- Galactose degradation II
- Glycerol degradation I
- Mannose degradation
- Trehalose biosynthesis I
- Trehalose degradation II
- Xylan biosynthesis
- Xyloglucan biosynthesis
- Xylogalacturonan biosynthesis
- Xylose degradation

Genes (sub-pathways included) (319): OE9A000423, OE9A000444, OE9A001162, OE9A002002, OE9A002083, OE9A002097, OE9A002858, OE9A003674, OE9A004414, OE9A004622, OE9A004855, OE9A005125, OE9A005580, OE9A007745, OE9A008493, OE9A010056, OE9A011790, OE9A013150, OE9A013220, OE9A013240, OE9A013812, OE9A014471, OE9A014510, OE9A015030, OE9A015037, OE9A015141, OE9A015237, OE9A015715, OE9A015734, OE9A015832, OE9A016151, OE9A017451, OE9A017709, OE9A018699, OE9A018874, OE9A019737, OE9A020531, OE9A020688, OE9A021172, OE9A021346, OE9A021360, OE9A021589, OE9A021881, OE9A021886, OE9A021977, OE9A022370, OE9A023131, OE9A023326, OE9A023343, OE9A023478, OE9A024285, OE9A025127, OE9A025619, OE9A025682, OE9A026318, OE9A027453, OE9A027461, OE9A028691, OE9A028713, OE9A029615, OE9A029885, OE9A030713, OE9A030720, OE9A031102, OE9A031108, OE9A031388, OE9A031683, OE9A032408, OE9A032998, OE9A033332, OE9A033646, OE9A034571, OE9A034655, OE9A034968, OE9A036306, OE9A037584, OE9A037993, OE9A038285, OE9A038956, OE9A039061, OE9A039844, OE9A040372, OE9A040607, OE9A040842, OE9A041100, OE9A041104, OE9A041328, OE9A042443, OE9A043586, OE9A044689, OE9A045184, OE9A045456, OE9A046055, OE9A046675, OE9A046937, OE9A047024, OE9A047073, OE9A047418, OE9A047852, OE9A048510, OE9A048803, OE9A049379, OE9A049511, OE9A049778, OE9A049795, OE9A050236, OE9A050342, OE9A050578, OE9A050946, OE9A050954, OE9A051074, OE9A051130, OE9A051406, OE9A051425, OE9A051682, OE9A051995, OE9A052262, OE9A052789, OE9A052859, OE9A052984, OE9A053216, OE9A053420, OE9A053686, OE9A054001, OE9A054177, OE9A054379, OE9A054479, OE9A054533, OE9A055042, OE9A055168, OE9A055249, OE9A055675, OE9A056022, OE9A056314, OE9A056355, OE9A056727, OE9A057265, OE9A057371, OE9A058092, OE9A058150, OE9A058275, OE9A058419, OE9A058516, OE9A058572, OE9A058833, OE9A058988, OE9A059384, OE9A060310, OE9A060457, OE9A061003, OE9A061385, OE9A061389, OE9A061659, OE9A061917, OE9A062096, OE9A062146, OE9A062295, OE9A062408, OE9A063723, OE9A064057, OE9A064273, OE9A064386, OE9A064541, OE9A064961, OE9A064968, OE9A065294, OE9A065392, OE9A065981, OE9A066028, OE9A066147, OE9A066468, OE9A066792, OE9A066846, OE9A066934, OE9A067095, OE9A067574, OE9A068337, OE9A068705, OE9A068855, OE9A068990, OE9A069622, OE9A070403, OE9A070816, OE9A071301, OE9A071448, OE9A071665, OE9A071693, OE9A071825, OE9A072315, OE9A072645, OE9A073274, OE9A073451, OE9A073704, OE9A074262, OE9A074395, OE9A074414, OE9A074494, OE9A076013, OE9A076182, OE9A076443, OE9A076525, OE9A076676, OE9A077762, OE9A078080, OE9A078314, OE9A078633, OE9A079749, OE9A080385, OE9A080487, OE9A080904, OE9A081260, OE9A082350, OE9A082726, OE9A082796, OE9A082958, OE9A083015, OE9A083277, OE9A083712, OE9A083796, OE9A083914, OE9A084516, OE9A084714, OE9A085612, OE9A086509, OE9A088644, OE9A089473, OE9A090385, OE9A090510, OE9A090565, OE9A090931, OE9A091370, OE9A091703, OE9A091862, OE9A091885, OE9A091963, OE9A092177, OE9A092404, OE9A092498, OE9A092698, OE9A093286, OE9A093486, OE9A093587, OE9A093646, OE9A093699, OE9A093705, OE9A093816, OE9A093842, OE9A093873, OE9A095819, OE9A095850, OE9A095974, OE9A096607, OE9A097203, OE9A097224, OE9A097625, OE9A098274, OE9A098341, OE9A098752, OE9A099218, OE9A100027, OE9A100223, OE9A100363, OE9A100368, OE9A100523, OE9A100547, OE9A100743, OE9A102913, OE9A103279, OE9A103694, OE9A103713, OE9A103759, OE9A103918, OE9A104130, OE9A104192, OE9A104193, OE9A104252, OE9A104392, OE9A104449, OE9A105504, OE9A105640, OE9A106220, OE9A106640, OE9A107426, OE9A108004, OE9A109358, OE9A109422, OE9A109782, OE9A110011, OE9A110290, OE9A110313, OE9A110652, OE9A110858, OE9A111053, OE9A111632, OE9A113233, OE9A113416, OE9A113924, OE9A114448, OE9A114686, OE9A115428, OE9A115672, OE9A116249, OE9A116462, OE9A116538, OE9A116545, OE9A116663, OE9A117010, OE9A117492, OE9A118448, OE9A118739, OE9A119872, OE9A120334, OE9A120729, OE9A120854, OE9A121396, OE9A121574, OE9A121576, OE9A121597, OE9A121786